Fatty acid beta-oxidation in Fusarium zealandicum

Class: Lipid metabolism. Proteins placed by automatic annotation (unreviewed entries).

Member: enoyl-CoA hydratase 2 (EC 4.2.1.119); (3R)-hydroxyacyl-CoA dehydrogenase (EC 1.1.1.n12). Genes: FZEAL_11 (A0A8H4XQ75)
  a (3R)-3-hydroxyacyl-CoA = a (2E)-enoyl-CoA + H2O [RHEA:26526]
  a (3R)-3-hydroxyacyl-CoA + NAD(+) = a 3-oxoacyl-CoA + NADH + H(+) [RHEA:32711]
Other members. Genes: FZEAL_6264 (A0A8H4UIV3)
